Organism: Coffea canephora
Source: MapMan bin assignment (PLAZA 5.0)

Genes assigned to this bin (1):
- Cc02_g10870

MapMan bin: RNA processing > pre-mRNA splicing > U12-type-intron-specific minor spliceosome > U11/U12 small nuclear ribonucleoprotein particle (snRNP) > RNA chaperone (U11/U12-31K)
Identifier: 16.2.4.2.3
Parent bin: RNA processing > pre-mRNA splicing > U12-type-intron-specific minor spliceosome > U11/U12 small nuclear ribonucleoprotein particle (snRNP)
